Path2Models BMID000000141841: Propanoate metabolism
Organism: Burkholderia thailandensis (strain E264 / ATCC 700388 / DSM 13276 / CIP 106301)
27 reactions and 50 genes.
The model assigns no subsystems; reactions are grouped by the KEGG pathway of their KEGG reaction, so a group may be only a fragment of its pathway. Arrows are two-way because the pipeline did not curate directions.

1. Acetyl-CoA:acetyl-CoA C-acetyltransferase, EC 2.3.1.16, 2.3.1.9
   CoA + acetoacetyl-CoA(4-) ⇌ 2 acetyl-CoA(4-)  (intracellular)
   Genes: BTH_RS12500 [BTH_I0061] or BTH_RS13935 [BTH_I0344] or BTH_RS23140 [BTH_I2144] or BTH_RS23695 [BTH_I2256] or bktB [BTH_I2261]

2. 3-Oxopropanoate:NAD+ oxidoreductase (decarboxylating, CoA-acetylating), EC 1.2.1.-, 1.2.1.18, 1.2.1.27
   CoA + 3-oxopropanoate + NAD(+) ⇌ NADH(2-) + CO(2) + acetyl-CoA(4-)  (intracellular)
   Genes: BTH_RS29135 [BTH_I3333] or BTH_RS08485 [BTH_II1657] or BTH_RS09230 [BTH_II1801] or MetaCyc_GJMY_5000_MONOMER

3. 3-Oxopropanoate:NADP+ oxidoreductase (decarboxylating, CoA-acetylating), EC 1.2.1.-, 1.2.1.18
   CO(2) + acetyl-CoA(4-) + NADPH ⇌ CoA + 3-oxopropanoate + NADP(+)  (intracellular)
   Genes: BTH_RS29135 [BTH_I3333] or BTH_RS08485 [BTH_II1657] or BTH_RS09230 [BTH_II1801]

4. L-Alanine:3-oxopropanoate aminotransferase, EC 2.6.1.18
   3-oxopropanoate + L-alanine zwitterion ⇌ beta-alanine zwitterion + pyruvate  (intracellular)
   Genes: BTH_RS19880 [BTH_I1505] or BTH_RS08490 [BTH_II1658] or BTH_RS10845 [BTH_II2119] or MetaCyc_GJMY_5001_MONOMER

5. beta-alanine:2-oxoglutarate aminotransferase, EC 2.6.1.19, 2.6.1.55
   3-oxopropanoate + L-glutamate ⇌ beta-alanine zwitterion + 2-oxoglutarate  (intracellular)
   Genes: BTH_RS10845 [BTH_II2119] or BTH_RS19880 [BTH_I1505] or BTH_RS08490 [BTH_II1658] or MetaCyc_GJMY_5462_MONOMER

6. (2S,3R)-3-hydroxybutane-1,2,3-tricarboxylate pyruvate-lyase (succinate-forming), EC 4.1.3.30
   pyruvate + succinate(2-) ⇌ (2S,3R)-3-hydroxybutane-1,2,3-tricarboxylate  (intracellular)
   Genes: prpB [BTH_II2189] or MetaCyc_GJMY_5530_MONOMER

7. (2S,3R)-3-Hydroxybutane-1,2,3-tricarboxylate hydro-lyase, EC 4.2.1.99
   (2S,3R)-3-hydroxybutane-1,2,3-tricarboxylate ⇌ (Z)-but-2-ene-1,2,3-tricarboxylate + H2O  (intracellular)
   Genes: MetaCyc_GJMY_3998_MONOMER

8. 2-Hydroxybutane-1,2,3-tricarboxylate hydro-lyase, EC 4.2.1.79
   (2R,3S)-2-methylcitrate ⇌ (Z)-but-2-ene-1,2,3-tricarboxylate + H2O  (intracellular)
   Genes: BTH_RS03410 [BTH_II0655] or BTH_RS11460 [BTH_II2237]

9. 3-oxopropanoate:NADP+ oxidoreductase (CoA-malonylating), EC 1.2.1.-, 1.2.1.18, 1.2.1.75
   H(+) + malonyl-CoA(5-) + NADPH ⇌ CoA + 3-oxopropanoate + NADP(+)  (intracellular)
   Genes: BTH_RS29135 [BTH_I3333] or BTH_RS08485 [BTH_II1657] or BTH_RS09230 [BTH_II1801]

10. Acetyl-CoA:carbon-dioxide ligase (ADP-forming), EC 6.4.1.2
   H(+) + malonyl-CoA(5-) + ADP + phosphate ⇌ acetyl-CoA(4-) + ATP + bicarbonate  (intracellular)
   Genes: accC [BTH_I1162] or accB [BTH_I1163] or BTH_RS22150 [BTH_I1943] or accD [BTH_II0682] or BTH_RS08585 [BTH_II1679]

11. Acetoacetate carboxy-lyase (acetone-forming), EC 4.1.1.4
   H(+) + acetoacetate ⇌ CO(2) + acetone  (intracellular)
   Genes: BTH_RS00105 [BTH_II0020]

12. (S)-Methylmalonate semialdehyde:NAD+ oxidoreductase (CoA-propanoylating), EC 1.2.1.27
   CoA + NAD(+) + (S)-methylmalonate semialdehyde ⇌ NADH(2-) + CO(2) + propionyl-CoA(4-)  (intracellular)
   Genes: BTH_RS29135 [BTH_I3333] or BTH_RS08485 [BTH_II1657] or BTH_RS09230 [BTH_II1801]

13. 3-Oxopropanoate:NAD+ oxidoreductase (decarboxylating, CoA-acetylating), EC 1.2.1.18
   H(+) + NADH(2-) + (R)-methylmalonyl-CoA(5-) ⇌ CoA + NAD(+) + (S)-methylmalonate semialdehyde  (intracellular)
   Genes: BTH_RS29135 [BTH_I3333] or BTH_RS08485 [BTH_II1657] or BTH_RS09230 [BTH_II1801]

14. Propane-1,3-diol:NAD+ 1-oxidoreductase, EC 1.1.1.1, 1.1.1.202
   H(+) + NADH(2-) + propanal ⇌ propan-1-ol + NAD(+)  (intracellular)
   Genes: MetaCyc_GJMY_5569_MONOMER

15. propanoyl-CoA:phosphate propanoyltransferase, EC 2.3.1.8, 2.3.1.n10
   CoA + propanoyl phosphate ⇌ propionyl-CoA(4-) + phosphate  (intracellular)
   Genes: BTH_RS02170 [BTH_II0417]

16. Propanoate:CoA ligase (ADP-forming), EC 6.2.1.13
   ADP + propionyl-CoA(4-) + phosphate ⇌ CoA + ATP + propionate  (intracellular)
   Genes: BTH_RS11295 [BTH_II2206]

17. ATP:propanoate adenylyltransferase, EC 2.8.3.1, 6.2.1.1, 6.2.1.17
   H(+) + ATP + propionate ⇌ diphosphate(3-) + propanoyl-AMP(1-)  (intracellular)
   Genes: BTH_RS26250 [BTH_I2753] or acsA [BTH_II0927] or BTH_RS09235 [BTH_II1802] or acs [BTH_II2017]

18. Propionyladenylate:CoA propionyltransferase, EC 6.2.1.1, 6.2.1.17
   H(+) + AMP + propionyl-CoA(4-) ⇌ CoA + propanoyl-AMP(1-)  (intracellular)
   Genes: BTH_RS26250 [BTH_I2753] or acsA [BTH_II0927] or BTH_RS09235 [BTH_II1802] or acs [BTH_II2017]

19. ATP:propanoate phosphotransferase, EC 2.7.2.1, 2.7.2.15
   ATP + propionate ⇌ propanoyl phosphate + ADP  (intracellular)
   Genes: BTH_RS02165 [BTH_II0416]

20. propanoyl-CoA:oxaloacetate C-propanoyltransferase (thioester-hydrolysing, 1-carboxyethyl-forming), EC 2.3.3.5, 4.1.3.31
   H2O + oxaloacetate + propionyl-CoA(4-) ⇌ H(+) + (2R,3S)-2-methylcitrate + CoA  (intracellular)
   Genes: prpC [BTH_II2188]

21. Propanoyl-CoA:(acceptor) 2,3-oxidoreductase, EC 1.3.8.7, 1.3.99.3
   Electron-transferring flavoprotein + propionyl-CoA(4-) ⇌ a reduced electron-transfer flavoprotein + acryloyl-CoA(4-)  (intracellular)
   Genes: BTH_RS12490 [BTH_I0060] or BTH_RS14900 [BTH_I0531] or BTH_RS17735 [BTH_I1083] or BTH_RS20645 [BTH_I1655] or BTH_RS21570 [BTH_I1833] or BTH_RS01510 [BTH_II0292]

22. 3-Hydroxypropionyl-CoA hydro-lyase, EC 4.2.1.116, 4.2.1.17
   H2O + acryloyl-CoA(4-) ⇌ 3-hydroxypropanoyl-CoA(4-)  (intracellular)
   Genes: BTH_RS12505 [BTH_I0062] or BTH_RS14035 [BTH_I0363] or BTH_RS26970 [BTH_I2899]

23. R03158, EC 3.1.2.4
   H(+) + CoA + 3-hydroxypropanoate ⇌ 3-hydroxypropanoyl-CoA(4-) + H2O  (intracellular)
   Genes: BTH_RS01435 [BTH_II0276]

24. glycerone-phosphate phosphate-lyase (methylglyoxal-forming), EC 4.2.3.3
   methylglyoxal + phosphate ⇌ glycerone phosphate  (intracellular)
   Genes: BTH_RS17390 [BTH_I1018] or MetaCyc_GJMY_1018_MONOMER

25. 1-aminocyclopropane-1-carboxylate aminohydrolase (isomerizing), EC 3.5.99.7
   NH4(+) + 2-oxobutanoate ⇌ 1-aminocyclopropanecarboxylic acid zwitterion + H2O  (intracellular)
   Genes: BTH_RS05650 [BTH_II1101] or MetaCyc_GJMY_4444_MONOMER

26. Succinate:CoA ligase (ADP-forming), EC 6.2.1.4, 6.2.1.5
   ADP + phosphate + succinyl-CoA(5-) ⇌ CoA + succinate(2-) + ATP  (intracellular)
   Genes: sucC [BTH_I0646] or sucD [BTH_I0647]

27. Succinate:CoA ligase (GDP-forming), EC 6.2.1.4
   H(+) + CoA + succinate(2-) + GTP ⇌ GDP(2-) + phosphate + succinyl-CoA(5-)  (intracellular)
   Genes: sucC [BTH_I0646] or sucD [BTH_I0647]

Genes: sucC, sucD, BTH_RS12500, BTH_RS13935, BTH_RS23140, BTH_RS23695, bktB, BTH_RS00105, BTH_RS29135, BTH_RS08485, BTH_RS09230, BTH_RS12505, BTH_RS14035, BTH_RS26970, MetaCyc_GJMY_5000_MONOMER, BTH_RS19880, BTH_RS08490, BTH_RS10845, MetaCyc_GJMY_5001_MONOMER, MetaCyc_GJMY_5462_MONOMER, BTH_RS17390, MetaCyc_GJMY_1018_MONOMER, accC, accB, BTH_RS22150, accD, BTH_RS08585, BTH_RS02170, BTH_RS03410, BTH_RS11460, BTH_RS11295, BTH_RS26250, acsA, BTH_RS09235, acs, BTH_RS02165, prpB, MetaCyc_GJMY_5530_MONOMER, prpC, BTH_RS12490, BTH_RS14900, BTH_RS17735, BTH_RS20645, BTH_RS21570, BTH_RS01510, BTH_RS05650, MetaCyc_GJMY_4444_MONOMER, BTH_RS01435, MetaCyc_GJMY_3998_MONOMER, MetaCyc_GJMY_5569_MONOMER